MapMan bin: Cellular respiration > tricarboxylic acid cycle > succinyl-CoA ligase heterodimer > subunit alpha
Species: Marchantia polymorpha
Database: MapMan bin assignment (PLAZA 5.0)
Identifier: 2.3.5.1
Parent bin: Cellular respiration > tricarboxylic acid cycle > succinyl-CoA ligase heterodimer

Genes assigned to this bin (1):
- Mapoly0111s0054
